Ethylene biosynthesis from methionine

Organism: Trifolium pratense
Source: Plant Reactome R-TPR-1119334; GO: ethylene biosynthetic process (GO:0009693)

Inferred computationally, by protein orthology, from the curated rice pathway; names of forms and residue numbers follow that pathway's proteins.

Part of: Ethylene biosynthesis and signaling

Steps in order:

Step 1: Methionine adenosyltransferase
L-Met + ATP + H2O => AdoMet + Pi + PPi
Compartment: cytosol
Catalysed by: LOC123891065, methionine adenosyltransferase activity (EC 2.5.1.6)
Where:
  L-Met = L-methionine zwitterion
  AdoMet = S-adenosyl-L-methionine zwitterion
Follows, from another pathway: 5-methyltetrahydropteroyltriglutamate--homocysteine S-methyltransferase (in S-adenosyl-L-methionine cycle)
Leads to: step 2

Step 2: 1-aminocyclopropane-1-carboxylate synthase
AdoMet => 5'-methylthioadenosine + 1-aminocyclopropane-1-carboxylate
Compartment: cytosol
Catalysed by: aminocyclopropane carboxylate synthetase, 1-aminocyclopropane-1-carboxylate synthase activity (EC 4.4.1.14)
Where:
  5'-methylthioadenosine = 5'-S-methyl-5'-thioadenosine
  1-aminocyclopropane-1-carboxylate = 1-aminocyclopropanecarboxylic acid
  aminocyclopropane carboxylate synthetase = any of Homologues of aminocyclopropane carboxylate synthase (LOC_OS04G48850.1), Homologues of aminocyclopropane carboxylase synthase (LOC_OS01G09700.1), Homologues of aminocyclopropane carboxylase synthase (LOC_OS03G51740.1)
  Homologues of aminocyclopropane carboxylate synthase (LOC_OS04G48850.1) = any of Tp57577_TGAC_v2_gene28153, Tp57577_TGAC_v2_gene26986
  Homologues of aminocyclopropane carboxylase synthase (LOC_OS01G09700.1) = any of LOC123915560, Tp57577_TGAC_v2_gene22816
  Homologues of aminocyclopropane carboxylase synthase (LOC_OS03G51740.1) = any of LOC123908533, Tp57577_TGAC_v2_gene30204, LOC123921016
Leads to: step 3
Leads on, in another pathway, to: Methylthioadenosine nucleosidase (in Methionine salvage pathway)

Step 3: 1-aminocyclopropane-1-carboxylate oxidase
1-aminocyclopropane-1-carboxylate + AscH- + O2 => CO2 + H2O + L-dehydro-ascorbate + ethylene + HCN
Compartment: cytosol
Catalysed by: Homologues of 1-aminocyclopropane-1-carboxylate oxidase protein (LOC_OS09G27820.1), 1-aminocyclopropane-1-carboxylate oxidase activity (EC 1.14.17.4)
Where:
  AscH- = L-ascorbate
  ethylene = ethene
  HCN = hydrogen cyanide
  Homologues of 1-aminocyclopropane-1-carboxylate oxidase protein (LOC_OS09G27820.1) = any of Tp57577_TGAC_v2_gene37011, Tp57577_TGAC_v2_gene27289

Participating genes (10): LOC123891065, LOC123908533, LOC123915560, LOC123921016, Tp57577_TGAC_v2_gene22816, Tp57577_TGAC_v2_gene26986, Tp57577_TGAC_v2_gene27289, Tp57577_TGAC_v2_gene28153, Tp57577_TGAC_v2_gene30204, Tp57577_TGAC_v2_gene37011